Organism: Leptolyngbya boryana NIES-2135. Proteins placed by automatic annotation (unreviewed entries).

Member: anhydro-N-acetylmuramic acid kinase (EC 2.7.1.170). Genes: anmK (NIES2135_22540, A0A1Z4JFC3)
  1,6-anhydro-N-acetyl-beta-muramate + ATP + H2O = N-acetyl-D-muramate 6-phosphate + ADP + H(+) [RHEA:24952]

Pathway: 1,6-anhydro-N-acetylmuramate degradation (amino-sugar metabolism) in Leptolyngbya boryana NIES-2135.
